Phosphatidylethanolamine biosynthesis in Zygosaccharomyces mellis

Class: Phospholipid metabolism. Proteins placed by automatic annotation (unreviewed entries).

Sub-pathway: phosphatidylethanolamine from CDP-diacylglycerol
Step 1 of 2: CDP-diacylglycerol--serine O-phosphatidyltransferase (EC 2.7.8.8). Genes: CHO1 (ZYGM_003548, A0A4C2E841)
  a CDP-1,2-diacyl-sn-glycerol + L-serine = a 1,2-diacyl-sn-glycero-3-phospho-L-serine + CMP + H(+) [RHEA:16913]
Step 2 of 2: phosphatidylserine decarboxylase (EC 4.1.1.65). Genes: PSD1 (ZYGM_003699, A0A4C2E5H7), PSD2 (ZYGM_004944, A0A4C2E5Z1)
  a 1,2-diacyl-sn-glycero-3-phospho-L-serine + H(+) = a 1,2-diacyl-sn-glycero-3-phosphoethanolamine + CO2 [RHEA:20828]

Not placed at a step:
Other members. Genes: ZYGM_003655 (A0A4C2E7F3)
